Coenzyme F420 biosynthesis in Amycolatopsis vancoresmycina DSM 44592

Class: Cofactor biosynthesis. Proteins placed by automatic annotation (unreviewed entries).

Member: phosphoenolpyruvate guanylyltransferase (EC 2.7.7.105). Genes: fbiD (H480_38340, R1FUU9)
  phosphoenolpyruvate + GTP + H(+) = enolpyruvoyl-2-diphospho-5'-guanosine + diphosphate [RHEA:30519]
